Organism: Arthrobacter crusticola. Proteins placed by automatic annotation (unreviewed entries).

Sub-pathway: UDP-alpha-D-glucuronate from UDP-alpha-D-glucose
Step 1 of 1: UDP-glucose 6-dehydrogenase (EC 1.1.1.22). Genes: E2F48_08185 (A0A4R5TVV3)
  UDP-alpha-D-glucose + 2 NAD(+) + H2O = UDP-alpha-D-glucuronate + 2 NADH + 3 H(+) [RHEA:23596]

Pathway: UDP-alpha-D-glucuronate biosynthesis (nucleotide-sugar biosynthesis) in Arthrobacter crusticola.
